Organism: Bradyrhizobium frederickii. Proteins placed by automatic annotation (unreviewed entries).

Sub-pathway: GMP from XMP (L-Gln route)
Step 1 of 1: GMP synthase (glutamine-hydrolyzing) (EC 6.3.5.2). Genes: guaA (E4K66_06405, A0A4Y9LHQ3)
  XMP + L-glutamine + ATP + H2O = GMP + L-glutamate + AMP + diphosphate + 2 H(+) [RHEA:11680]

Pathway: GMP biosynthesis (purine metabolism) in Bradyrhizobium frederickii.
